Riboflavin biosynthesis in Streptomyces griseoviridis

Class: Cofactor biosynthesis. Proteins placed by automatic annotation (unreviewed entries).

Sub-pathway: 5-amino-6-(D-ribitylamino)uracil from GTP
Step 2 of 4: diaminohydroxyphosphoribosylaminopyrimidine deaminase (EC 3.5.4.26); 5-amino-6-(5-phosphoribosylamino)uracil reductase (EC 1.1.1.193). Genes: DDJ31_18980 (A0A3Q9KWT3)
  2,5-diamino-6-hydroxy-4-(5-phosphoribosylamino)-pyrimidine + H2O + H(+) = 5-amino-6-(5-phospho-D-ribosylamino)uracil + NH4(+) [RHEA:21868]
  5-amino-6-(5-phospho-D-ribitylamino)uracil + NADP(+) = 5-amino-6-(5-phospho-D-ribosylamino)uracil + NADPH + H(+) [RHEA:17845]
